One subsystem of Lelliottia_amnigena_S28_bc28__testmultiplegenomes_RAST_fbamodel_SEED_model (TheMEMOLab/SalmonMicrobialGenomeAtlas_SMGA), a genome-scale metabolic model of Lelliottia amnigena: 13 reactions and 22 genes.
The model file names no subsystems; reactions are grouped by the subsystem or pathway that their identifiers have in BiGG, VMH, KEGG or MetaCyc, so a group may be only a fragment of its pathway.

- H2O + (R)-S-Lactoylglutathione -> GSH + H+ + D-Lactate in the cytosol_0. S Lactoylglutathione hydrolase (EC 3.1.2.6), encoded by Lelliottia_amnigena_S28_bc28__testmultiplegenomes.RAST.CDS.1456.
- (R)-S-Lactoylglutathione <-> GSH + 2-Oxopropanal in the cytosol_0. S Lactoylglutathione methylglyoxal lyase isomerizing (EC 4.4.1.5), encoded by Lelliottia_amnigena_S28_bc28__testmultiplegenomes.RAST.CDS.380.
- NAD + D-Lactate <-> NADH + Pyruvate + H+ in the cytosol_0. Lactate NAD plus oxidoreductase (EC 1.1.1.28), encoded by Lelliottia_amnigena_S28_bc28__testmultiplegenomes.RAST.CDS.134 or Lelliottia_amnigena_S28_bc28__testmultiplegenomes.RAST.CDS.3893.
- H2O + ATP + Pyruvate -> Phosphate + AMP + Phosphoenolpyruvate + 3 H+ in the cytosol_0. ATP:pyruvate,water phosphotransferase (EC 2.7.9.2), encoded by Lelliottia_amnigena_S28_bc28__testmultiplegenomes.RAST.CDS.442.
- Phosphate + Oxaloacetate + H+ <-> H2O + CO2 + Phosphoenolpyruvate in the cytosol_0. phosphate oxaloacetate carboxy lyase adding phosphatephosphoenolpyruvate forming (EC 4.1.1.31), encoded by Lelliottia_amnigena_S28_bc28__testmultiplegenomes.RAST.CDS.2444.
- CoA + Pyruvate -> Acetyl-CoA + Formate in the cytosol_0. Acetyl-CoA:formate C-acetyltransferase (EC 2.3.1.54), encoded by Lelliottia_amnigena_S28_bc28__testmultiplegenomes.RAST.CDS.2968 or Lelliottia_amnigena_S28_bc28__testmultiplegenomes.RAST.CDS.2969 or Lelliottia_amnigena_S28_bc28__testmultiplegenomes.RAST.CDS.909 or Lelliottia_amnigena_S28_bc28__testmultiplegenomes.RAST.CDS.822 or Lelliottia_amnigena_S28_bc28__testmultiplegenomes.RAST.CDS.821.
- H2O + Acetyl-CoA + Glyoxalate -> CoA + H+ + L-Malate in the cytosol_0. acetyl CoA glyoxylate C acetyltransferase thioester hydrolysing carboxymethyl forming (EC 2.3.3.9, 4.1.3.2), encoded by Lelliottia_amnigena_S28_bc28__testmultiplegenomes.RAST.CDS.2045.
- FAD + H+ + L-Malate <-> Oxaloacetate + FADH2 in the cytosol_0. (S)-Malate:(acceptor) oxidoreductase (EC 1.1.5.4), encoded by Lelliottia_amnigena_S28_bc28__testmultiplegenomes.RAST.CDS.3832.
- NAD + L-Malate -> NADH + CO2 + Pyruvate in the cytosol_0. S malate NAD plus oxidoreductase decarboxylating (EC 1.1.1.38, 1.1.1.39), encoded by Lelliottia_amnigena_S28_bc28__testmultiplegenomes.RAST.CDS.4697.
- 2 Cytochrome c3+ + L-Lactate <-> Pyruvate + 2 H+ + 2 Cytochrome c2+ in the cytosol_0. (S)-Lactate:ferricytochrome-c 2-oxidoreductase (EC 1.1.2.3), encoded by Lelliottia_amnigena_S28_bc28__testmultiplegenomes.RAST.CDS.2145.
- NADP + L-Malate -> NADPH + CO2 + Pyruvate in the cytosol_0. (S)-Malate:NADP+ oxidoreductase(oxaloacetate-decarboxylating) (EC 1.1.1.40), encoded by Lelliottia_amnigena_S28_bc28__testmultiplegenomes.RAST.CDS.3668.
- H2O + NAD + L-Lactaldehyde <-> NADH + 2 H+ + L-Lactate in the cytosol_0. (S)-lactaldehyde:NAD+ oxidoreductase (EC 1.2.1.-, 1.2.1.21, 1.2.1.22), encoded by Lelliottia_amnigena_S28_bc28__testmultiplegenomes.RAST.CDS.2395 or (Lelliottia_amnigena_S28_bc28__testmultiplegenomes.RAST.CDS.110 or Lelliottia_amnigena_S28_bc28__testmultiplegenomes.RAST.CDS.111) or Lelliottia_amnigena_S28_bc28__testmultiplegenomes.RAST.CDS.2129.
- H2O + Acetylphosphate -> Phosphate + Acetate + H+ in the cytosol_0. Acetyl phosphate phosphohydrolase (EC 3.6.1.7), encoded by Lelliottia_amnigena_S28_bc28__testmultiplegenomes.RAST.CDS.3376 or Lelliottia_amnigena_S28_bc28__testmultiplegenomes.RAST.CDS.751.

Subsystem: Pyruvate metabolism